MapMan bin: Carbohydrate metabolism > starch metabolism > degradation > phosphorylation
Species: Ceratophyllum demersum
Database: MapMan bin assignment (PLAZA 5.0)
Identifier: 3.2.3.1
Parent bin: Carbohydrate metabolism > starch metabolism > degradation
Child terms with annotated genes: Carbohydrate metabolism > starch metabolism > degradation > phosphorylation > glucan, water dikinase (GWD) (4); Carbohydrate metabolism > starch metabolism > degradation > phosphorylation > phosphoglucan, water dikinase (PWD) (3); Carbohydrate metabolism > starch metabolism > degradation > phosphorylation > dikinase regulator (ESV1) (1)

Carbohydrate metabolism > starch metabolism > degradation > phosphorylation > glucan, water dikinase (GWD) (4):
- CDE04G1797
- CDE04G3375
- CDE04G3560
- CDE06G0295

Carbohydrate metabolism > starch metabolism > degradation > phosphorylation > phosphoglucan, water dikinase (PWD) (3):
- CDE04G0849
- CDE07G0946
- CDE07G1609

Carbohydrate metabolism > starch metabolism > degradation > phosphorylation > dikinase regulator (ESV1) (1):
- CDE02G2145
